Organism: Oryza sativa Kitaake
Source: MapMan bin assignment (PLAZA 5.0)

Genes assigned to this bin (3):
- OsKitaake01g177100
- OsKitaake06g205100
- OsKitaake07g251700

MapMan bin: Phytohormone action > brassinosteroid > conjugation and degradation > brassinosteroid hydroxylase (CYP72B)
Identifier: 11.3.3.2
Parent bin: Phytohormone action > brassinosteroid > conjugation and degradation
